Organism: Arthrobacter yangruifuii. Proteins placed by automatic annotation (unreviewed entries).

Sub-pathway: FMN from riboflavin (ATP route)
Step 1 of 1: riboflavin kinase (EC 2.7.1.26); FAD synthase (EC 2.7.7.2). Genes: GD627_14110 (A0A5N6MIQ6)
  riboflavin + ATP = FMN + ADP + H(+) [RHEA:14357]
  FMN + ATP + H(+) = FAD + diphosphate [RHEA:17237]

Pathway: FMN biosynthesis (cofactor biosynthesis) in Arthrobacter yangruifuii.
